Organism: Fischerella thermalis JSC-11. Proteins placed by automatic annotation (unreviewed entries).

Sub-pathway: L-seryl-tRNA(Sec) from L-serine and tRNA(Sec)
Step 1 of 1: serine--tRNA ligase (EC 6.1.1.11). Genes: serS (FJSC11DRAFT_4276, G6FZH7)
  tRNA(Sec) + L-serine + ATP = L-seryl-tRNA(Sec) + AMP + diphosphate + H(+) [RHEA:42580]
  tRNA(Ser) + L-serine + ATP = L-seryl-tRNA(Ser) + AMP + diphosphate + H(+) [RHEA:12292]

Pathway: selenocysteinyl-tRNA(Sec) biosynthesis (aminoacyl-trna biosynthesis) in Fischerella thermalis JSC-11.
